Organism: Alectura lathami. Proteins placed by automatic annotation (unreviewed entries).

Other members. Genes: Th_0 (ALELAT_R12242, A0A7L0WKV3)

Pathway: dopamine biosynthesis (catecholamine biosynthesis) in Alectura lathami.
